MapMan bin: Protein homeostasis > ubiquitin-proteasome system > ubiquitin-fold protein deconjugation > ubiquitin deconjugation > UBP deubiquitinase activities > deubiquitinase (UBP12-13)
Species: Populus trichocarpa
Database: MapMan bin assignment (PLAZA 5.0)
Identifier: 19.2.3.1.1.5
Parent bin: Protein homeostasis > ubiquitin-proteasome system > ubiquitin-fold protein deconjugation > ubiquitin deconjugation > UBP deubiquitinase activities

Genes assigned to this bin (4):
- LOC7455616 (ubiquitin C-terminal hydrolase 12)
- LOC7469919 (ubiquitin C-terminal hydrolase 12)
- LOC7486860 (ubiquitin C-terminal hydrolase 12)
- LOC7491593 (ubiquitin C-terminal hydrolase 12)
